Riboflavin biosynthesis in Butyricicoccus porcorum

Class: Cofactor biosynthesis. Proteins placed by automatic annotation (unreviewed entries).

Sub-pathway: 2-hydroxy-3-oxobutyl phosphate from D-ribulose 5-phosphate
Step 1 of 1: 3,4-dihydroxy-2-butanone-4-phosphate synthase (EC 4.1.99.12); GTP cyclohydrolase II (EC 3.5.4.25). Genes: ribBA (CBW42_00840, A0A252F7S4)
  D-ribulose 5-phosphate = (2S)-2-hydroxy-3-oxobutyl phosphate + formate + H(+) [RHEA:18457]
  GTP + 4 H2O = 2,5-diamino-6-hydroxy-4-(5-phosphoribosylamino)-pyrimidine + formate + 2 phosphate + 3 H(+) [RHEA:23704]

Sub-pathway: 5-amino-6-(D-ribitylamino)uracil from GTP
Step 2 of 4: diaminohydroxyphosphoribosylaminopyrimidine deaminase (EC 3.5.4.26); 5-amino-6-(5-phosphoribosylamino)uracil reductase (EC 1.1.1.193). Genes: CBW42_00830 (A0A252F7Z1)
  2,5-diamino-6-hydroxy-4-(5-phosphoribosylamino)-pyrimidine + H2O + H(+) = 5-amino-6-(5-phospho-D-ribosylamino)uracil + NH4(+) [RHEA:21868]
  5-amino-6-(5-phospho-D-ribitylamino)uracil + NADP(+) = 5-amino-6-(5-phospho-D-ribosylamino)uracil + NADPH + H(+) [RHEA:17845]

Sub-pathway: riboflavin from 2-hydroxy-3-oxobutyl phosphate and 5-amino-6-(D-ribitylamino)uracil
Step 1 of 2: 6,7-dimethyl-8-ribityllumazine synthase (EC 2.5.1.78). Genes: ribH (CBW42_00845, A0A252F7P8)
  (2S)-2-hydroxy-3-oxobutyl phosphate + 5-amino-6-(D-ribitylamino)uracil = 6,7-dimethyl-8-(1-D-ribityl)lumazine + phosphate + 2 H2O + H(+) [RHEA:26152]
